Cholesterol biosynthesis in Nyctiprogne leucopyga

Class: Steroid biosynthesis. Proteins placed by automatic annotation (unreviewed entries).

Member: Delta(14)-sterol reductase (EC 1.3.1.70). Genes: Lbr (NYCLEU_R01428, A0A7L4CLB7)
  4,4-dimethyl-5alpha-cholesta-8,24-dien-3beta-ol + NADP(+) = 4,4-dimethyl-5alpha-cholesta-8,14,24-trien-3beta-ol + NADPH + H(+) [RHEA:18561]
  5alpha-cholest-8,14-dien-3beta-ol + NADPH + H(+) = 5alpha-cholest-8-en-3beta-ol + NADP(+) [RHEA:46456]
  4,4-dimethyl-8,14-cholestadien-3beta-ol + NADPH + H(+) = 4,4-dimethyl-5alpha-cholest-8-en-3beta-ol + NADP(+) [RHEA:46812]
Member: 7-dehydrocholesterol reductase (EC 1.3.1.21). Genes: Dhcr7 (NYCLEU_R07118, A0A7L4CN27)
  cholesterol + NADP(+) = 7-dehydrocholesterol + NADPH + H(+) [RHEA:23984]
  7-dehydrodesmosterol + NADPH + H(+) = desmosterol + NADP(+) [RHEA:46740]
